Protein lipoylation via endogenous pathway in Microbispora rosea

Class: Protein modification. Proteins placed by automatic annotation (unreviewed entries).

Sub-pathway: protein N(6)-(lipoyl)lysine from octanoyl-[acyl-carrier-protein]
Step 1 of 2: lipoyl(octanoyl) transferase (EC 2.3.1.181). Genes: lipB (SAMN05421833_101181, A0A1N6QZK6), lipB (SAMN05421833_110235, A0A1N7BX14)
  octanoyl-[ACP] + L-lysyl-[protein] = N(6)-octanoyl-L-lysyl-[protein] + holo-[ACP] + H(+) [RHEA:17665]
Step 2 of 2: lipoyl synthase (EC 2.8.1.8). Genes: lipA (SAMN05421833_101177, A0A1N6QZ23)
  [[Fe-S] cluster scaffold protein carrying a second [4Fe-4S](2+) cluster] + N(6)-octanoyl-L-lysyl-[protein] + 2 oxidized [2Fe-2S]-[ferredoxin] + 2 S-adenosyl-L-methionine + 4 H(+) = [[Fe-S] cluster scaffold protein] + N(6)-[(R)-dihydrolipoyl]-L-lysyl-[protein] + 4 Fe(3+) + 2 hydrogen sulfide + 2 5'-deoxyadenosine + 2 L-methionine + 2 reduced [2Fe-2S]-[ferredoxin] [RHEA:16585]
